Menaquinone biosynthesis in Gluconobacter kanchanaburiensis NBRC 103587

Class: Quinol/quinone metabolism. Proteins placed by automatic annotation (unreviewed entries).

Sub-pathway: menaquinol from 1,4-dihydroxy-2-naphthoate
Step 2 of 2: demethylmenaquinone methyltransferase (EC 2.1.1.163); 2-methoxy-6-polyprenyl-1,4-benzoquinol methylase (EC 2.1.1.201). Genes: ubiE (GKA01_11450, A0A511B6D9)
  a 2-demethylmenaquinol + S-adenosyl-L-methionine = a menaquinol + S-adenosyl-L-homocysteine + H(+) [RHEA:42640]
  a 2-methoxy-6-(all-trans-polyprenyl)benzene-1,4-diol + S-adenosyl-L-methionine = a 5-methoxy-2-methyl-3-(all-trans-polyprenyl)benzene-1,4-diol + S-adenosyl-L-homocysteine + H(+) [RHEA:28286]
